O-Antigen nucleotide sugar biosynthesis - Naegleria gruberi
KEGG pathway ngr00541
Organism: Naegleria gruberi (Eukaryotes > Protists > Heterolobosea > Tetramitia)
The steps and any description are KEGG's general ones. This genome's genes are matched to them by orthology.
Class: Metabolism > Glycan biosynthesis and metabolism

GDP-L-Fuc biosynthesis, GDP-Man => GDP-L-Fuc (module M01016, complete in this genome):
1) GDP-mannose => GDP-4-dehydro-6-deoxy-D-mannose. GDP-mannose <=> GDP-4-dehydro-6-deoxy-D-mannose + H2O (R00888, EC 4.2.1.47). Catalysed by GDPmannose 4,6-dehydratase: NAEGRDRAFT_35594, NAEGRDRAFT_60943, NAEGRDRAFT_60947.
2) GDP-4-dehydro-6-deoxy-D-mannose => GDP-L-fucose. GDP-L-fucose + NADP+ <=> GDP-4-dehydro-6-deoxy-D-mannose + NADPH + H+ (R05692, EC 1.1.1.271). Catalysed by GDP-L-fucose synthase: NAEGRDRAFT_74058, NAEGRDRAFT_74166.

Further reactions:
  UDP-glucose => UDP-glucuronate. UDP-glucose + H2O + 2 NAD+ <=> UDP-glucuronate + 2 NADH + 2 H+ (R00286, EC 1.1.1.22). Catalysed by UDPglucose 6-dehydrogenase: NAEGRDRAFT_58202, NAEGRDRAFT_61772.
  D-Mannose 1-phosphate <=> GDP-mannose. GTP + D-Mannose 1-phosphate <=> Diphosphate + GDP-mannose (R00885, EC 2.7.7.13). Catalysed by mannose-1-phosphate guanylyltransferase: NAEGRDRAFT_61373, NAEGRDRAFT_74057.
  Ferricytochrome b5 => Ferrocytochrome b5. NADH + 2 Ferricytochrome b5 <=> NAD+ + 2 Ferrocytochrome b5 + H+ (R00100, EC 1.6.2.2). Catalysed by cytochrome-b5 reductase: NAEGRDRAFT_52098, NAEGRDRAFT_60853, NAEGRDRAFT_82870.
  D-Glucose 1-phosphate <=> UDP-glucose. UTP + D-Glucose 1-phosphate <=> Diphosphate + UDP-glucose (R00289, EC 2.7.7.9). Catalysed by UTP--glucose-1-phosphate uridylyltransferase: NAEGRDRAFT_81056.
  N-Acetyl-alpha-D-glucosamine 1-phosphate => UDP-N-acetyl-alpha-D-glucosamine. UTP + N-Acetyl-alpha-D-glucosamine 1-phosphate <=> Diphosphate + UDP-N-acetyl-alpha-D-glucosamine (R00416, EC 2.7.7.23). Catalysed by UDP-N-acetylglucosamine/UDP-N-acetylgalactosamine diphosphorylase: NAEGRDRAFT_29020.

Modules complete in this genome:
  GDP-L-Fuc biosynthesis, GDP-Man => GDP-L-Fuc (M01016)
